A KEGG organism pathway
Organism: Lachancea thermotolerans (Eukaryotes > Fungi > Ascomycetes > Saccharomycetes)
Derived from the reference map by orthology, which does not show that the pathway is active here.

Reaction sequence 1
(1) D-Mannose => D-Mannose 6-phosphate. ATP + D-Mannose <=> ADP + D-Mannose 6-phosphate (R01326, EC 2.7.1.1). Catalysed by hexokinase: KLTH0D16522g, KLTH0F01144g, KLTH0G00440g.
(2) D-Mannose 6-phosphate <=> D-Mannose 1-phosphate (R01818, EC 5.4.2.8). Catalysed by phosphomannomutase: KLTH0G19140g.
(3) D-Mannose 1-phosphate => GDP-mannose. GTP + D-Mannose 1-phosphate <=> Diphosphate + GDP-mannose (R00885, EC 2.7.7.13). Catalysed by mannose-1-phosphate guanylyltransferase: KLTH0D13948g.

Further reactions
- D-Fructose 6-phosphate <=> D-Mannose 6-phosphate. D-Mannose 6-phosphate <=> D-Fructose 6-phosphate (R00772, EC 5.3.1.8). Catalysed by mannose-6-phosphate isomerase: KLTH0F13134g.
- D-Fructose => D-Fructose 6-phosphate. ATP + D-Fructose <=> ADP + D-Fructose 6-phosphate (R00760, EC 2.7.1.1). Catalysed by hexokinase: KLTH0D16522g, KLTH0F01144g, KLTH0G00440g.
- D-Fructose 6-phosphate => D-Fructose 1,6-bisphosphate. ATP + D-Fructose 6-phosphate <=> ADP + D-Fructose 1,6-bisphosphate (R00756, EC 2.7.1.11). Catalysed by 6-phosphofructokinase 1: KLTH0A05874g, KLTH0B04576g.
- D-Fructose 1,6-bisphosphate => D-Fructose 6-phosphate. D-Fructose 1,6-bisphosphate + H2O <=> D-Fructose 6-phosphate + Orthophosphate (R00762, EC 3.1.3.11). Catalysed by fructose-1,6-bisphosphatase I: KLTH0D13794g.
- D-Fructose 1,6-bisphosphate <=> D-Glyceraldehyde 3-phosphate. D-Fructose 1,6-bisphosphate <=> Glycerone phosphate + D-Glyceraldehyde 3-phosphate (R01068, EC 4.1.2.13). Catalysed by fructose-bisphosphate aldolase, class II: KLTH0D08250g.
- D-Glyceraldehyde 3-phosphate <=> Glycerone phosphate (R01015, EC 5.3.1.1). Catalysed by triosephosphate isomerase (TIM): KLTH0C05104g.
- D-Fructose 6-phosphate => beta-D-Fructose 2,6-bisphosphate. ATP + D-Fructose 6-phosphate <=> ADP + beta-D-Fructose 2,6-bisphosphate (R13202, EC 2.7.1.105). Catalysed by 6-phosphofructo-2-kinase: KLTH0F19272g, KLTH0G09878g.
- beta-D-Fructose 2,6-bisphosphate => D-Fructose 6-phosphate. beta-D-Fructose 2,6-bisphosphate + H2O <=> D-Fructose 6-phosphate + Orthophosphate (R00763, EC 3.1.3.46). Catalysed by 6-phosphofructo-2-kinase / fructose-2,6-biphosphatase 2: KLTH0F05126g; 6-phosphofructo-2-kinase / fructose-2,6-biphosphatase 4: KLTH0G17644g.
- D-Fructose 1-phosphate <=> Glycerone phosphate + D-Glyceraldehyde (R02568, EC 4.1.2.13). Catalysed by fructose-bisphosphate aldolase, class II: KLTH0D08250g.
- D-Glyceraldehyde => D-Glyceraldehyde 3-phosphate. ATP + D-Glyceraldehyde <=> ADP + D-Glyceraldehyde 3-phosphate (R01059, EC 2.7.1.28). Catalysed by triose/dihydroxyacetone kinase / FAD-AMP lyase (cyclizing): KLTH0B00418g, KLTH0D16412g.
- L-Sorbose => D-Sorbitol. D-Sorbitol + NADP+ <=> L-Sorbose + NADPH + H+ (R07346, EC 1.1.1.289). Catalysed by sorbose reductase: KLTH0E13134g, KLTH0F18062g, KLTH0H14564g.

The pathway described above: Fructose and mannose metabolism - Lachancea thermotolerans
KEGG pathway lth00051
Class: Metabolism > Carbohydrate metabolism

Modules complete in this genome
- GDP-Man biosynthesis, Man => GDP-Man (M01015)
- GDP-Man biosynthesis, Fru-6P => GDP-Man (M01000)
